MapMan bin: Protein biosynthesis > translation initiation > Pre-Initiation Complex (PIC) module > eIF3 mRNA-to-PIC binding complex > component eIF3c
Species: Chenopodium quinoa
Database: MapMan bin assignment (MapMan store resource 546)
Identifier: 17.3.1.3.3
Parent bin: Protein biosynthesis > translation initiation > Pre-Initiation Complex (PIC) module > eIF3 mRNA-to-PIC binding complex

Genes assigned to this bin (6):
aur62003418-ra, aur62021161-ra, aur62026145-ra, aur62015955-ra, aur62029423-ra, aur62030389-ra
